L-histidine biosynthesis in Burkholderia mayonis

Class: Amino-acid biosynthesis. Proteins placed by automatic annotation (unreviewed entries).

Sub-pathway: L-histidine from 5-phospho-alpha-D-ribose 1-diphosphate
Step 1 of 9: ATP phosphoribosyltransferase (EC 2.4.2.17). Genes: hisG (WS70_01945, A0A1B4FAJ0)
  1-(5-phospho-beta-D-ribosyl)-ATP + diphosphate = 5-phospho-alpha-D-ribose 1-diphosphate + ATP [RHEA:18473]
Step 2 of 9: phosphoribosyl-ATP diphosphatase (EC 3.6.1.31). Genes: hisE (WS70_01990, A0A1B4FAK0)
  1-(5-phospho-beta-D-ribosyl)-ATP + H2O = 1-(5-phospho-beta-D-ribosyl)-5'-AMP + diphosphate + H(+) [RHEA:22828]
Step 3 of 9: phosphoribosyl-AMP cyclohydrolase (EC 3.5.4.19); phosphoribosyl-ATP diphosphatase (EC 3.6.1.31). Genes: hisI (WS70_01985, A0A1B4FAR9)
  1-(5-phospho-beta-D-ribosyl)-5'-AMP + H2O = 1-(5-phospho-beta-D-ribosyl)-5-[(5-phospho-beta-D-ribosylamino)methylideneamino]imidazole-4-carboxamide [RHEA:20049]
  1-(5-phospho-beta-D-ribosyl)-ATP + H2O = 1-(5-phospho-beta-D-ribosyl)-5'-AMP + diphosphate + H(+) [RHEA:22828]
Step 4 of 9: 1-(5-phosphoribosyl)-5-[(5-phosphoribosylamino)methylideneamino]imidazole-4-carboxamide isomerase (EC 5.3.1.16). Genes: hisA (WS70_01975, A0A1B4FAN0)
  1-(5-phospho-beta-D-ribosyl)-5-[(5-phospho-beta-D-ribosylamino)methylideneamino]imidazole-4-carboxamide = 5-[(5-phospho-1-deoxy-D-ribulos-1-ylimino)methylamino]-1-(5-phospho-beta-D-ribosyl)imidazole-4-carboxamide [RHEA:15469]
Step 5 of 9: imidazole glycerol-phosphate synthase (EC 4.3.2.10). Genes: hisF (WS70_01980, A0A1B4FI91)
  5-[(5-phospho-1-deoxy-D-ribulos-1-ylimino)methylamino]-1-(5-phospho-beta-D-ribosyl)imidazole-4-carboxamide + L-glutamine = D-erythro-1-(imidazol-4-yl)glycerol 3-phosphate + 5-amino-1-(5-phospho-beta-D-ribosyl)imidazole-4-carboxamide + L-glutamate + H(+) [RHEA:24793]
Step 5 of 9: imidazole glycerol-phosphate synthase (EC 4.3.2.10); glutaminase (EC 3.5.1.2). Genes: hisH (WS70_01970, A0A1B4FAQ4)
  5-[(5-phospho-1-deoxy-D-ribulos-1-ylimino)methylamino]-1-(5-phospho-beta-D-ribosyl)imidazole-4-carboxamide + L-glutamine = D-erythro-1-(imidazol-4-yl)glycerol 3-phosphate + 5-amino-1-(5-phospho-beta-D-ribosyl)imidazole-4-carboxamide + L-glutamate + H(+) [RHEA:24793]
  L-glutamine + H2O = L-glutamate + NH4(+) [RHEA:15889]
Step 6 of 9: imidazoleglycerol-phosphate dehydratase (EC 4.2.1.19). Genes: hisB (WS70_01960, A0A1B4FAW8)
  D-erythro-1-(imidazol-4-yl)glycerol 3-phosphate = 3-(imidazol-4-yl)-2-oxopropyl phosphate + H2O [RHEA:11040]
Step 7 of 9: histidinol-phosphate transaminase (EC 2.6.1.9). Genes: hisC (WS70_01955, A0A1B4FAK9), hisC (WS70_14945, A0A1B4FJ00)
  L-histidinol phosphate + 2-oxoglutarate = 3-(imidazol-4-yl)-2-oxopropyl phosphate + L-glutamate [RHEA:23744]
Step 9 of 9: histidinol dehydrogenase (EC 1.1.1.23). Genes: hisD (WS70_01950, A0A1B4FAM0)
  L-histidinol + 2 NAD(+) + H2O = L-histidine + 2 NADH + 3 H(+) [RHEA:20641]

Not placed at a step:
Other members. Genes: hisZ (WS70_09180, A0A1B4FE43)
